D-myo-inositol (1,4,5)-trisphosphate biosynthesis

Organism: Amborella trichopoda
Source: AmborellaCyc enzyme list, placed on PMN pathways by enzyme name (computationally predicted pathway/genome database)

Steps:
1. a CDP-diacylglycerol + myo-inositol => a 1-phosphatidyl-1D-myo-inositol + CMP + H+ (EC 2.7.8.11; 2.7.8.11-RXN)
   enzyme: phosphatidylinositol synthase, encoded by V1.0_SCAFFOLD00101.7
2. a 1-phosphatidyl-1D-myo-inositol + ATP => a 1-phosphatidyl-1D-myo-inositol 4-phosphate + ADP + H+ (EC 2.7.1.67; 1-PHOSPHATIDYLINOSITOL-KINASE-RXN)
   enzyme: phosphatidylinositol 4-kinase, encoded by V1.0_SCAFFOLD00064.50, V1.0_SCAFFOLD00053.179, V1.0_SCAFFOLD00006.153, V1.0_SCAFFOLD00021.250, V1.0_SCAFFOLD00079.21
3. a 1-phosphatidyl-1D-myo-inositol 4-phosphate + ATP => a 1-phosphatidyl-1D-myo-inositol 4,5-bisphosphate + ADP + H+ (EC 2.7.1.68; 2.7.1.68-RXN)
   enzyme: phosphatidylinositol 4 phosphate 5 kinase, encoded by V1.0_SCAFFOLD00157.37, V1.0_SCAFFOLD00173.4, V1.0_SCAFFOLD00162.38, V1.0_SCAFFOLD00124.29, V1.0_SCAFFOLD00044.12, V1.0_SCAFFOLD00002.22, V1.0_SCAFFOLD00002.126
4. a 1-phosphatidyl-1D-myo-inositol 5-phosphate + ATP => a 1-phosphatidyl-1D-myo-inositol 4,5-bisphosphate + ADP + H+ (EC 2.7.1.149; 2.7.1.149-RXN)
   no enzyme is linked to this step in the database
5. a 1-phosphatidyl-1D-myo-inositol 4,5-bisphosphate + H2O => a 1,2-diacyl-sn-glycerol + D-myo-inositol (1,4,5)-trisphosphate + H+ (EC 3.1.4.11; 3.1.4.11-RXN)
   enzyme: 1-phosphatidylinositol-4,5-bisphosphate phosphodiesterase, encoded by V1.0_SCAFFOLD00007.35, V1.0_SCAFFOLD00007.34
   follows step 3

Genes (15): V1.0_SCAFFOLD00101.7, V1.0_SCAFFOLD00064.50, V1.0_SCAFFOLD00053.179, V1.0_SCAFFOLD00006.153, V1.0_SCAFFOLD00021.250, V1.0_SCAFFOLD00079.21, V1.0_SCAFFOLD00157.37, V1.0_SCAFFOLD00173.4, V1.0_SCAFFOLD00162.38, V1.0_SCAFFOLD00124.29, V1.0_SCAFFOLD00044.12, V1.0_SCAFFOLD00002.22, V1.0_SCAFFOLD00002.126, V1.0_SCAFFOLD00007.35, V1.0_SCAFFOLD00007.34

Identifier: PWY-6351
Synonyms: IP3 biosynthesis
Pathway class: Cyclitol Biosynthesis
Linked pathways: D-myo-inositol (1,4,5)-trisphosphate -> D-myo-inositol (1,3,4)-trisphosphate biosynthesis; myo-inositol -> myo-inositol biosynthesis
Evidence in the reference record: computational

Summary (from the reference record of this pathway):
General Background myo-Inositol-containing phospholipids play an important role in the control of cellular functions within eukaryotic cells, being part of the intracellular signal transductions pathways from various regulators, including hormones, neurotransmitters, growth factors, and serum [PMID 164246]. When these regulators interact with their receptors in cell membranes, they induce the hydrolysis of certain phosphoinositides to produce second messenger molecules. A particularly important reaction is the cleavage of 1-phosphatidyl-1D-myo-inositol 4,5-bisphosphate, which produces two important secondary messaengers. One of the cleavage products, D-myo-inositol (1,4,5)-trisphosphate, mobilizes Ca2+ ions from intracellular vesicular stores [PMID 6605482, 6146314] while the other product, 1,2-diacyl-sn-glycerol, activates protein kinase C [PMID 438153, 6232463], resulting in a variety of biochemical and pharmacological responses. The second messengers derived from inositol phospholipids are crucial for initiation of cellular activation, proliferation, differentiation and apoptosis. Variability in the sensitivity of individual receptors to D-myo-inositol (1,4,5)-trisphosphate is a key factor that determines whether transient fluxes of Ca2+ release are destined to remain a localized phenomenon, or instead are recruited to produce calcium waves that sweep across the cell. About This Pathway Phosphatidylinositol is synthesized from CDP-diacylglycerol and myo-inositol by phosphatidylinositol synthase. This compound can be phosphorylated by several kinases. In this pathway, it is converted by phosphatidylinositol 4-kinase enzymes to phosphatidylinositol 4-phosphate, which is phosphorylated again by phosphatidylinositol-4-phosphate 5-kinases to form phosphatidylinositol 4,5-bisphosphate. Even though it has been shown that phosphatidylinositol 4,5-bisphosphate is also synthesized from phosphatidylinositol 5-phosphate [PMID 9367159], it is generally accepted that the majority of the phosphatidylinositol 4,5-bisphosphate in mammalian cells comes from phosphatidylinositol 4-phosphate phosphorylation [PMID 12897244]. The last step in this pathway, which is the most important, is catalyzed by phospholipase C enzymes. These enzymes, acting in response to receptor activation, cleave phosphatidylinositol-4,5-bisphosphate to 1,2-diacylglycerol (DAG) and D-myo-inositol (1,4,5)-trisphosphate (IP3). This signal transduction pathway is common to all eukaryotes, and these enzymes are found from yeast to mammals [PMID 4301226]. However, while yeast only have one or two isoform for each enzyme, mammals have very many isoforms (not all of which are presented here) that are expressed in different tissues and under different circumstances. The presence of so many isoforms enables the transducton of multiple signals without interference in complex networks of signaling cascades that are not yet well understood [PMID 18341203]. For example, humans have at least four isoforms of phosphatidylinositol 4-kinase, four isoforms of phosphatidylinositol-4-phosphate 5-kinase, and eleven isoforms of phospholipase C enzymes that belong to at least six distinct classes [PMID 11395409, 12117804, 17895620].
